Coenzyme A biosynthesis in Natronococcus amylolyticus DSM 10524

Class: Cofactor biosynthesis. Proteins placed by automatic annotation (unreviewed entries).

Sub-pathway: CoA from (R)-pantothenate
Step 3 of 5: phosphopantothenoylcysteine decarboxylase (EC 4.1.1.36); phosphopantothenate--cysteine ligase (CTP) (EC 6.3.2.5). Genes: coaBC (C491_03240, L9XFS1)
  N-[(R)-4-phosphopantothenoyl]-L-cysteine + H(+) = (R)-4'-phosphopantetheine + CO2 [RHEA:16793]
  (R)-4'-phosphopantothenate + L-cysteine + CTP = N-[(R)-4-phosphopantothenoyl]-L-cysteine + CMP + diphosphate + H(+) [RHEA:19397]
Step 4 of 5: pantetheine-phosphate adenylyltransferase (EC 2.7.7.3). Genes: coaD (C491_10264, L9X993)
  (R)-4'-phosphopantetheine + ATP + H(+) = 3'-dephospho-CoA + diphosphate [RHEA:19801]

Not placed at a step:
Member: 3-methyl-2-oxobutanoate hydroxymethyltransferase (EC 2.1.2.11). Genes: panB (C491_16037, L9X3T1)
  (6R)-5,10-methylene-5,6,7,8-tetrahydrofolate + 3-methyl-2-oxobutanoate + H2O = 2-dehydropantoate + (6S)-5,6,7,8-tetrahydrofolate [RHEA:11824]
Member: 4-phosphopantoate--beta-alanine ligase (EC 6.3.2.36). Genes: C491_13062 (L9X443)
  (R)-4-phosphopantoate + beta-alanine + ATP = (R)-4'-phosphopantothenate + AMP + diphosphate + H(+) [RHEA:27930]
Member: pantoate kinase (EC 2.7.1.169). Genes: C491_13057 (L9X3Y0)
  (R)-pantoate + ATP = (R)-4-phosphopantoate + ADP + H(+) [RHEA:28246]
Member: GTP-dependent dephospho-CoA kinase (EC 2.7.1.237). Genes: C491_01117 (L9XI74)
  3'-dephospho-CoA + GTP = GDP + CoA + H(+) [RHEA:61156]
Member: 2-dehydropantoate 2-reductase (EC 1.1.1.169). Genes: C491_07486 (L9XBQ6)
  (R)-pantoate + NAD(+) = 2-dehydropantoate + NADH + H(+) [RHEA:61292]
  (R)-pantoate + NADP(+) = 2-dehydropantoate + NADPH + H(+) [RHEA:16233]
